D-alanine degradation in Kosakonia cowanii JCM 10956 = DSM 18146

Class: Amino-acid degradation. Proteins placed by automatic annotation (unreviewed entries).

Sub-pathway: NH(3) and pyruvate from D-alanine
Step 1 of 1. Genes: dadA (BWI95_18440, A0A807LHY2)
  a D-alpha-amino acid + A + H2O = a 2-oxocarboxylate + AH2 + NH4(+) [RHEA:18125]
